Pathway: Regulation of lipolysis in adipocytes - Hyaena hyaena (striped hyena)
KEGG pathway hhv04923
Organism: Hyaena hyaena (striped hyena) (Eukaryotes > Animals > Mammals > Carnivora)
Derived from the reference map by orthology, which does not show that the pathway is active here.
Class: Organismal Systems > Endocrine system

Interactions and regulation (reference wiring, genes placed by orthology)
- Key: -> activation, -| inhibition, => induced expression, =| repressed expression, --- binding, -+- dissociation, ..> indirect effect, -/- lost interaction, ... state change.
- Corticosterone => PNPLA2 (indirect effect)
- PNPLA2 --- ABHD5
- TSHB/CGA -> TSHR
- TSHR -> GNAS/120234860 [GNAS]
- GNAS/120234860 [GNAS] -> ADCY1 group (ADCY1, ADCY2, ADCY3, ADCY4, ADCY5, ADCY6, ADCY7, ADCY8, ADCY9)
- ADCY1 group -> 3',5'-Cyclic AMP
- 3',5'-Cyclic AMP -> PRKACB/PRKACA
- PRKACB/PRKACA -> PLIN1; LIPE (phosphorylation)
- L-Adrenaline -> ADRB1/ADRB2/ADRB3
- ADRB1/ADRB2/ADRB3 -> GNAS/120234860 [GNAS]
- L-Noradrenaline -> ADRB1/ADRB2/ADRB3
- CIDEC --- PLIN1
- FABP4 --- Fatty acid
- NPPA -> NPR1
- NPR1 -> 3',5'-Cyclic GMP
- 3',5'-Cyclic GMP -> PRKG1/PRKG2
- PRKG1/PRKG2 -> PLIN1; LIPE (phosphorylation)
- INS -> INSR
- INSR -> IRS1 group (IRS1, IRS2, IRS4, 120223687 [IRS3])
- INSR -> 120249171 [PLA2G16] (indirect effect)
- INSR =| PNPLA2 (indirect effect)
- 120249171 [PLA2G16] -> Arachidonate
- IRS1 group -> PIK3CB group (PIK3CB, PIK3CD, PIK3CA, PIK3R1, PIK3R2, 120247089 [PIK3R1_2_3])
- PIK3CB group -> AKT3/AKT2/AKT1 (indirect effect)
- AKT3/AKT2/AKT1 -> PDE3B
- Adenosine -> ADORA1
- ADORA1 -> GNAI2/GNAI3/GNAI1
- GNAI2/GNAI3/GNAI1 -| ADCY1 group
- Prostaglandin E2 -> PTGER3
- PTGER3 -> GNAI2/GNAI3/GNAI1
- NPY -> NPY1R
- NPY1R -> GNAI2/GNAI3/GNAI1

Genes
- PTGS1 (120226939): prostaglandin G/H synthase 1 [K00509; EC 1.14.99.1]
- PIK3CB (120220979): phosphatidylinositol 4,5-bisphosphate 3-kinase catalytic subunit beta isoform [K00922; EC 2.7.1.153]
- PIK3CD (120233608): phosphatidylinositol 4,5-bisphosphate 3-kinase catalytic subunit delta isoform isoform X1 [K00922; EC 2.7.1.153]
- PIK3CA (120246696): phosphatidylinositol 4,5-bisphosphate 3-kinase catalytic subunit alpha isoform [K00922; EC 2.7.1.153]
- MGLL (120242724): monoglyceride lipase [K01054; EC 3.1.1.23]
- PIK3R1 (120219997): phosphatidylinositol 3-kinase regulatory subunit alpha isoform X1 [K02649]
- PIK3R2 (120239233): phosphatidylinositol 3-kinase regulatory subunit beta [K02649]
- 120247089: phosphoinositide-3-kinase regulatory subunit alpha/beta/delta [K02649]
- ADRB1 (120235331): beta-1 adrenergic receptor [K04141]
- ADRB2 (120236558): beta-2 adrenergic receptor [K04142]
- ADRB3 (120238683): beta-3 adrenergic receptor [K04143]
- NPY1R (120239981): neuropeptide Y receptor type 1 [K04204]
- TSHR (120248618): thyrotropin receptor isoform X1 [K04249]
- PTGER3 (120220250): prostaglandin E2 receptor EP3 subtype [K04260]
- ADORA1 (120228840): adenosine receptor A1 [K04265]
- PRKACB (120241649): cAMP-dependent protein kinase catalytic subunit beta isoform X1 [K04345; EC 2.7.11.11]
- PRKACA (120245321): cAMP-dependent protein kinase catalytic subunit alpha isoform X1 [K04345; EC 2.7.11.11]
- AKT3 (120235277): RAC-gamma serine/threonine-protein kinase [K04456; EC 2.7.11.1]
- AKT2 (120244696): RAC-beta serine/threonine-protein kinase [K04456; EC 2.7.11.1]
- AKT1 (120247774): RAC-alpha serine/threonine-protein kinase [K04456; EC 2.7.11.1]
- INS (120226896): insulin [K04526]
- INSR (120244875): insulin receptor isoform X1 [K04527; EC 2.7.10.1]
- GNAI2 (120229291): guanine nucleotide-binding protein G(i) subunit alpha-2 [K04630]
- GNAI3 (120244506): guanine nucleotide-binding protein G(i) subunit alpha [K04630]
- GNAI1 (120245414): guanine nucleotide-binding protein G(i) subunit alpha-1 [K04630]
- GNAS (120234858): guanine nucleotide-binding protein G(s) subunit alpha isoforms XLas isoform X1 [K04632]
- 120234860: neuroendocrine secretory protein 55 [K04632]
- NPY (120223589): pro-neuropeptide Y [K05232]
- TSHB (120243089): thyrotropin subunit beta [K05251]
- IRS2 (120228369): insulin receptor substrate 2 [K07187]
- LIPE (120243020): hormone-sensitive lipase [K07188; EC 3.1.1.79]
- PRKG1 (120235955): cGMP-dependent protein kinase 1 [K07376; EC 2.7.11.12]
- ADCY1 (120238897): adenylate cyclase type 1 [K08041; EC 4.6.1.1]
- ADCY2 (120225093): adenylate cyclase type 2 [K08042; EC 4.6.1.1]
- ADCY3 (120235801): LOW QUALITY PROTEIN: adenylate cyclase type 3 [K08043; EC 4.6.1.1]
- ADCY4 (120247005): adenylate cyclase type 4 [K08044; EC 4.6.1.1]
- ADCY5 (120237362): adenylate cyclase type 5 isoform X1 [K08045; EC 4.6.1.1]
- ADCY6 (120223032): adenylate cyclase type 6 isoform X1 [K08046; EC 4.6.1.1]
- ADCY7 (120238226): adenylate cyclase type 7 isoform X1 [K08047; EC 4.6.1.1]
- ADCY8 (120221853): adenylate cyclase type 8 [K08048; EC 4.6.1.1]
- ADCY9 (120236476): adenylate cyclase type 9 [K08049; EC 4.6.1.1]
- CGA (120221839): glycoprotein hormones alpha chain [K08522]
- FABP4 (120243867): fatty acid-binding protein 4, adipocyte [K08753]
- PLIN1 (120249130): perilipin-1 [K08768]
- AQP7 (120241711): aquaporin-7 [K08771]
- PTGS2 (120248734): prostaglandin G/H synthase 2 [K11987; EC 1.14.99.1]
- NPR1 (120221529): atrial natriuretic peptide receptor 1 [K12323; EC 4.6.1.2]
- NPPA (120233651): natriuretic peptides A [K12334]
- PDE3B (120244989): cGMP-inhibited 3',5'-cyclic phosphodiesterase B [K13296; EC 3.1.4.17]
- ABHD5 (120230671): 1-acylglycerol-3-phosphate O-acyltransferase ABHD5 isoform X1 [K13699; EC 2.3.1.51]
- IRS1 (120249142): insulin receptor substrate 1 [K16172]
- PNPLA2 (120223431): patatin-like phospholipase domain-containing protein 2 [K16816; EC 3.1.1.3]
- 120249171: phospholipase A and acyltransferase 3-like isoform X1 [K16817; EC 3.1.1.32, 3.1.1.4]
- 120223687: insulin receptor substrate 3 [K17445]
- IRS4 (120232651): insulin receptor substrate 4 [K17446]
- PRKG2 (120222860): cGMP-dependent protein kinase 2 [K19477; EC 2.7.11.12]
- CIDEC (120231334): cell death activator CIDE-C [K25878]
